UDP-N-acetyl-alpha-D-glucosamine biosynthesis in Pichia membranifaciens NRRL Y-2026

Class: Nucleotide-sugar biosynthesis. Proteins placed by automatic annotation (unreviewed entries).

Sub-pathway: N-acetyl-alpha-D-glucosamine 1-phosphate from alpha-D-glucosamine 6-phosphate (route I)
Step 1 of 2: glucosamine-phosphate N-acetyltransferase (EC 2.3.1.4). Genes: PICMEDRAFT_71874 (A0A1E3NP20)
  D-glucosamine 6-phosphate + acetyl-CoA = N-acetyl-D-glucosamine 6-phosphate + CoA + H(+) [RHEA:10292]
Step 2 of 2: phosphoacetylglucosamine mutase (EC 5.4.2.3). Genes: PICMEDRAFT_13912 (A0A1E3NQJ7)
  N-acetyl-alpha-D-glucosamine 1-phosphate = N-acetyl-D-glucosamine 6-phosphate [RHEA:23804]

Sub-pathway: alpha-D-glucosamine 6-phosphate from D-fructose 6-phosphate
Step 1 of 1: glutamine--fructose-6-phosphate transaminase (isomerizing) (EC 2.6.1.16). Genes: PICMEDRAFT_147148 (A0A1E3NIK6)
  D-fructose 6-phosphate + L-glutamine = D-glucosamine 6-phosphate + L-glutamate [RHEA:13237]
